Heme O biosynthesis in Paenarthrobacter aurescens

Class: Porphyrin-containing compound metabolism. Proteins placed by automatic annotation (unreviewed entries).

Sub-pathway: heme O from protoheme
Step 1 of 1: heme o synthase (EC 2.5.1.141). Genes: ctaB (AAU01_26080, A0A4Y3NF33)
  heme b + (2E,6E)-farnesyl diphosphate + H2O = Fe(II)-heme o + diphosphate [RHEA:28070]
